L-threonine biosynthesis in Xylona heveae TC161

Class: Amino-acid biosynthesis. Proteins placed by automatic annotation (unreviewed entries).

Sub-pathway: L-threonine from L-aspartate
Step 3 of 5: homoserine dehydrogenase (EC 1.1.1.3). Genes: L228DRAFT_212763 (A0A165FIC8)
  L-homoserine + NADP(+) = L-aspartate 4-semialdehyde + NADPH + H(+) [RHEA:15761]
Step 4 of 5: homoserine kinase (EC 2.7.1.39). Genes: L228DRAFT_253062 (A0A165GQQ8)
  L-homoserine + ATP = O-phospho-L-homoserine + ADP + H(+) [RHEA:13985]

Not placed at a step:
Other members. Genes: L228DRAFT_224672 (A0A164ZT22)
